Nitrate reduction (assimilation) in Martelella radicis

Class: Nitrogen metabolism. Proteins placed by automatic annotation (unreviewed entries).

Other members. Genes: GGR30_002000 (A0A7W6KL10), GGR30_003508 (A0A7W6KPA9)
